Gut microbiome atlas model msp_1577: Butanoate metabolism
Organism: unclassified Clostridiales 5 (metagenomic species pangenome msp_1577)
8 reactions.
The model file names no subsystems; reactions are grouped by the subsystem or pathway that their identifiers have in BiGG, VMH, KEGG or MetaCyc, so a group may be only a fragment of its pathway.

1. 4-Hydroxybutanoate:NAD+ oxidoreductase (rxn01201), EC 1.1.1.61
   NADH + H+ + 4-Oxobutanoate => NAD + 4-Hydroxybutanoate  (cytosol)

2. acetyl-CoA: 4-hydroxybutanoate CoA transferase (rxn03641), EC 2.8.3.-
   Acetyl-CoA + 4-Hydroxybutanoate <=> Acetate + 4-Hydroxybutyryl-CoA  (cytosol)

3. 4-hydroxybutyryl-CoA dehydratase (rxn03642), EC 4.2.1.120
   4-Hydroxybutyryl-CoA <=> H2O + 3-Butenoyl-CoA  (cytosol)

4. Vinylacetyl-CoA delta3-delta2-isomerase (rxn02171), EC 5.3.3.3
   3-Butenoyl-CoA <=> Crotonyl-CoA  (cytosol)

5. (R,R)-Butane-2,3-diol:NAD+ oxidoreductase (rxn02112), EC 1.1.1.4
   NAD + BDOH <=> NADH + H+ + ACTN  (cytosol)

6. (S,S)-Butane-2,3-diol:NAD+ oxidoreductase (rxn01686), EC 1.1.1.76
   NADH + H+ + ACTN => NAD + (S,S)-2,3-Butanediol  (cytosol)

7. rxn02527, EC 1.1.1.-
   NADH + H+ + Butanal => NAD + n-Butanol  (cytosol)

8. rxn02528, EC 1.1.1.-
   NADPH + H+ + Butanal <=> NADP + n-Butanol  (cytosol)